Pathway: Biosynthesis of vancomycin group antibiotics - Streptomyces xanthophaeus
KEGG pathway sxt01055
Organism: Streptomyces xanthophaeus (Prokaryotes > Bacteria > Actinomycetota > Streptomyces)
Genes are placed on KEGG's reference pathway by orthology. The organism may not use every step.
Class: Metabolism > Metabolism of terpenoids and polyketides

[Reactions]
- dTDP-glucose => dTDP-4-oxo-6-deoxy-D-glucose. dTDP-glucose <=> dTDP-4-oxo-6-deoxy-D-glucose + H2O (R06513, EC 4.2.1.46). Catalysed by dTDP-glucose 4,6-dehydratase: strE_2 (KPP03845_104263).

[Other genes on the map]
- gtfB_1 (KPP03845_200022): Vancomycin aglycone glucosyltransferase [K16444; EC 2.4.1.310]
- gtfB_2 (KPP03845_200024): Vancomycin aglycone glucosyltransferase [K16444; EC 2.4.1.310]
- gtfB_1 (KPP03845_101106): Vancomycin aglycone glucosyltransferase [K16444; EC 2.4.1.310]
